Worm-GEM: Fatty acid oxidation (part 2 of 3)
Organism: Caenorhabditis elegans
373 reactions and 52 genes.

133. Fatty Acid Beta Oxidation (C18:4->C16:3), Peroxisomal
   CoA + H2O + NAD+ + 2,6,9,12-octadecatetraenoyl-CoA -> acetyl-CoA + H+ + NADH + 4,7,10-hexadecatrienoyl-CoA  (peroxisome)
   Genes: (ech-8 or ech-9) and dhs-28
   Evidence: PMID 20064629

134. Fatty Acid Beta Oxidation (C16:3->C16:4), Peroxisomal, EC 1.3.3.6
   FAD + 4,7,10-hexadecatrienoyl-CoA -> FADH2 + 2,4,7,10-hexadecatetraenoyl-CoA  (peroxisome)
   Genes: acox-1.1 or acox-1.2 or acox-1.3 or acox-1.4
   Evidence: PMID 18536048, 17458872

135. peroxisomal acyl-CoA thioesterase, EC 4.1.1.65
   (7Z,10Z,13Z,16Z)-docosatetraenoyl-CoA + H2O -> adrenic acid + CoA + H+  (peroxisome)
   Genes: T05E7.1
   Evidence: PMID 10944470

136. Beta Oxidation of Long Chain Fatty Acid, EC 4.2.1.74
   (9Z,12Z,15Z,18Z,21Z)-tetracosapentaenoyl-CoA + CoA + FAD + H2O + NAD+ -> (7Z,10Z,13Z,16Z,19Z)-docosapentaenoyl-CoA + acetyl-CoA + FADH2 + H+ + NADH  (peroxisome)
   Genes: (dhs-28 and (acox-1.1 or acox-1.2 or acox-1.3 or acox-1.4)) or ((ech-8 or ech-9) and (acox-1.1 or acox-1.2 or acox-1.3 or acox-1.4))

137. Beta Oxidation of Long Chain Fatty Acid, EC 4.2.1.74
   (6Z,9Z,12Z,15Z,18Z)-tetracosapentaenoyl-CoA + CoA + FAD + H2O + NAD+ -> (4Z,7Z,10Z,13Z,16Z)-docosapentaenoyl-CoA + acetyl-CoA + FADH2 + H+ + NADH  (peroxisome)
   Genes: (dhs-28 and (acox-1.1 or acox-1.2 or acox-1.3 or acox-1.4)) or ((ech-8 or ech-9) and (acox-1.1 or acox-1.2 or acox-1.3 or acox-1.4))

138. Beta Oxidation of Long Chain Fatty Acid, EC 4.2.1.74
   (4Z,7Z,10Z,13Z,16Z)-docosapentaenoyl-CoA + CoA + FAD + H2O + NAD+ -> (5Z,8Z,11Z,14Z,17Z)-eicosapentaenoyl-CoA + acetyl-CoA + FADH2 + H+ + NADH  (peroxisome)
   Genes: (dhs-28 and (acox-1.1 or acox-1.2 or acox-1.3 or acox-1.4)) or ((ech-8 or ech-9) and (acox-1.1 or acox-1.2 or acox-1.3 or acox-1.4))

139. Beta Oxidation of Long Chain Fatty Acid, EC 4.2.1.74
   (5Z,8Z,11Z,14Z,17Z)-eicosapentaenoyl-CoA + CoA + H2O + NAD+ -> (6Z,9Z,12Z,15Z)-octadecatetraenoyl-CoA + acetyl-CoA + H+ + NADH  (peroxisome)
   Genes: ((ech-8 or ech-9) and (acox-1.1 or acox-1.2 or acox-1.3 or acox-1.4)) or (dhs-28 and (acox-1.1 or acox-1.2 or acox-1.3 or acox-1.4))

140. Beta Oxidation of Long Chain Fatty Acid, EC 4.2.1.74
   (6Z,9Z,12Z,15Z)-octadecatetraenoyl-CoA + 5 CoA + FAD + 5 H2O + 5 NAD+ -> 5 acetyl-CoA + FADH2 + 5 H+ + 5 NADH + octanoyl-CoA  (peroxisome)
   Genes: (dhs-28 and (acox-1.1 or acox-1.2 or acox-1.3 or acox-1.4)) or ((ech-8 or ech-9) and (acox-1.1 or acox-1.2 or acox-1.3 or acox-1.4))

141. Fatty Acid Beta Oxidation (C18:4->C16:4), Peroxisomal
   (6Z,9Z,12Z,15Z)-octadecatetraenoyl-CoA + CoA + FAD + H2O + NAD+ -> acetyl-CoA + FADH2 + H+ + NADH + 4,7,10,13-hexadecatetraenoyl-CoA  (peroxisome)
   Genes: (ech-8 or ech-9) and dhs-28 and (acox-1.1 or acox-1.2 or acox-1.3 or acox-1.4)
   Evidence: PMID 20558530

142. Fatty Acid Beta Oxidation (C16:4->C16:5), Peroxisomal, EC 1.3.3.6
   FAD + 4,7,10,13-hexadecatetraenoyl-CoA -> FADH2 + 2,4,7,10,13-hexadecapentaenoyl-CoA  (peroxisome)
   Genes: acox-1.1 or acox-1.2 or acox-1.3 or acox-1.4
   Evidence: PMID 18536048, 17458872

143. Fatty Acid Beta Oxidation (C22:5->C22:6), Peroxisomal, EC 1.3.3.6
   (4Z,7Z,10Z,13Z,16Z)-docosapentaenoyl-CoA + FAD -> FADH2 + 2,4,7,10,13,16-docosahexenoyl-CoA  (peroxisome)
   Genes: acox-1.1 or acox-1.2 or acox-1.3 or acox-1.4
   Evidence: PMID 18536048, 17458872

144. Beta Oxidation of Long Chain Fatty Acid, EC 4.2.1.74
   (6Z,9Z,12Z,15Z,18Z,21Z)-tetracosahexaenoyl-CoA + CoA + FAD + H2O + NAD+ -> (4Z,7Z,10Z,13Z,16Z,19Z)-docosahexaenoyl-CoA + acetyl-CoA + FADH2 + H+ + NADH  (peroxisome)
   Genes: (dhs-28 and (acox-1.1 or acox-1.2 or acox-1.3 or acox-1.4)) or ((ech-8 or ech-9) and (acox-1.1 or acox-1.2 or acox-1.3 or acox-1.4))

145. Beta Oxidation of Long Chain Fatty Acid, EC 4.2.1.74
   (4Z,7Z,10Z,13Z,16Z,19Z)-docosahexaenoyl-CoA + CoA + H2O + NAD+ -> (5Z,8Z,11Z,14Z,17Z)-eicosapentaenoyl-CoA + acetyl-CoA + H+ + NADH  (peroxisome)
   Genes: (dhs-28 and (acox-1.1 or acox-1.2 or acox-1.3 or acox-1.4)) or ((ech-8 or ech-9) and (acox-1.1 or acox-1.2 or acox-1.3 or acox-1.4))

146. Beta Oxidation of Long Chain Fatty Acid, EC 4.2.1.74
   CoA + FAD + H2O + hexacosanoyl-CoA + NAD+ -> acetyl-CoA + FADH2 + H+ + NADH + tetracosanoyl-CoA  (peroxisome)
   Genes: (dhs-28 and (acox-1.1 or acox-1.2 or acox-1.3 or acox-1.4)) or ((ech-8 or ech-9) and (acox-1.1 or acox-1.2 or acox-1.3 or acox-1.4))

147. Beta Oxidation of Long Chain Fatty Acid, EC 4.2.1.74
   2 CoA + 2 FAD + 2 H2O + 2 NAD+ + tetracosanoyl-CoA -> 2 acetyl-CoA + eicosanoyl-CoA + 2 FADH2 + 2 H+ + 2 NADH  (peroxisome)
   Genes: (dhs-28 and (acox-1.1 or acox-1.2 or acox-1.3 or acox-1.4)) or ((ech-8 or ech-9) and (acox-1.1 or acox-1.2 or acox-1.3 or acox-1.4))

148. Beta Oxidation of Long Chain Fatty Acid, EC 4.2.1.74
   CoA + eicosanoyl-CoA + FAD + H2O + NAD+ -> acetyl-CoA + FADH2 + H+ + NADH + stearoyl-CoA  (peroxisome)
   Genes: (dhs-28 and (acox-1.1 or acox-1.2 or acox-1.3 or acox-1.4)) or ((ech-8 or ech-9) and (acox-1.1 or acox-1.2 or acox-1.3 or acox-1.4))

149. Beta Oxidation of Long Chain Fatty Acid, EC 2.3.1.16
   CoA + FAD + H2O + NAD+ + stearoyl-CoA -> acetyl-CoA + FADH2 + H+ + NADH + palmitoyl-CoA  (peroxisome)
   Genes: (dhs-28 and (acox-1.1 or acox-1.2 or acox-1.3 or acox-1.4)) or ((ech-8 or ech-9) and (acox-1.1 or acox-1.2 or acox-1.3 or acox-1.4))

150. Beta Oxidation of Long Chain Fatty Acid, EC 4.2.1.74
   4 CoA + 4 FAD + 4 H2O + 4 NAD+ + palmitoyl-CoA -> 4 acetyl-CoA + 4 FADH2 + 4 H+ + 4 NADH + octanoyl-CoA  (peroxisome)
   Genes: (dhs-28 and (acox-1.1 or acox-1.2 or acox-1.3 or acox-1.4)) or ((ech-8 or ech-9) and (acox-1.1 or acox-1.2 or acox-1.3 or acox-1.4))

151. palmitoyl-CoA:L-carnitine O-palmitoyltransferase, EC 2.3.1.21
   L-carnitine + palmitoyl-CoA <-> CoA + L-palmitoylcarnitine  (peroxisome)
   Genes: cpt-1 and cpt-2
   Evidence: PMID 1735445, 1988962, 2355017, 6361812, 7892212

152. Fatty Acid Beta Oxidation (C16->C14), Peroxisomal
   CoA + FAD + H2O + NAD+ + palmitoyl-CoA -> acetyl-CoA + FADH2 + H+ + myristoyl-CoA + NADH  (peroxisome)
   Genes: (ech-8 or ech-9) and dhs-28 and (acox-1.1 or acox-1.2 or acox-1.3 or acox-1.4)
   Evidence: PMID 11411544, 7876265

153. Fatty Acid Beta Oxidation (C14->C12), Peroxisomal
   CoA + FAD + H2O + myristoyl-CoA + NAD+ -> acetyl-CoA + FADH2 + H+ + lauroyl-CoA + NADH  (peroxisome)
   Genes: (ech-8 or ech-9) and dhs-28 and (acox-1.1 or acox-1.2 or acox-1.3 or acox-1.4)
   Evidence: PMID 11411544

154. Fatty Acid Beta Oxidation (C12->C10), Peroxisomal
   CoA + FAD + H2O + lauroyl-CoA + NAD+ -> acetyl-CoA + decanoyl-CoA + FADH2 + H+ + NADH  (peroxisome)
   Genes: (ech-8 or ech-9) and dhs-28 and (acox-1.1 or acox-1.2 or acox-1.3 or acox-1.4)
   Evidence: PMID 11411544

155. Fatty Acid Beta Oxidation (C10->C8), Peroxisomal
   CoA + decanoyl-CoA + FAD + H2O + NAD+ -> acetyl-CoA + FADH2 + H+ + NADH + octanoyl-CoA  (peroxisome)
   Genes: (ech-8 or ech-9) and dhs-28 and (acox-1.1 or acox-1.2 or acox-1.3 or acox-1.4)
   Evidence: PMID 11411544

156. Fatty Acid Beta Oxidation (C24->C22), Peroxisomal
   CoA + FAD + H2O + NAD+ + tetracosanoyl-CoA -> acetyl-CoA + docosanoyl-CoA + FADH2 + H+ + NADH  (peroxisome)
   Genes: (ech-8 or ech-9) and dhs-28 and (acox-1.1 or acox-1.2 or acox-1.3 or acox-1.4)
   Evidence: PMID 2117919

157. Fatty Acid Beta Oxidation (C22->C20), Peroxisomal
   CoA + docosanoyl-CoA + FAD + H2O + NAD+ -> acetyl-CoA + eicosanoyl-CoA + FADH2 + H+ + NADH  (peroxisome)
   Genes: (ech-8 or ech-9) and dhs-28 and (acox-1.1 or acox-1.2 or acox-1.3 or acox-1.4)
   Evidence: PMID 11124748

158. Transport into the Mitochondria (Carnitine)
   hexacosanoylcarnitine [cytosol] <-> hexacosanoylcarnitine [mitochondria]
   Genes: dif-1

159. Heptadecanoate Transport into the Mitochondria, EC 1.1.1.88
   heptadecanoylcarnitine [cytosol] <-> heptadecanoylcarnitine [mitochondria]
   Genes: dif-1
   Evidence: PMID 14598172

160. Lecithin-Cholesterol Acyltransferase, EC 2.3.1.43
   cholesterol + PC-LD pool -> 2-lysolecithin pool + cholesterol-ester pool  (extracellular)
   Genes: plag-15
   Evidence: PMID 11435418, 11966470

161. Transport into the Mitochondria (Carnitine)
   tetracosanoylcarnitine [cytosol] <-> tetracosanoylcarnitine [mitochondria]
   Genes: dif-1

162. Transport into the Mitochondria (Carnitine), EC 4.4.1.5
   (6Z,9Z)-octadecadienoylcarnitine [cytosol] <-> (6Z,9Z)-octadecadienoylcarnitine [mitochondria]
   Genes: dif-1

163. Transport into the Mitochondria (Carnitine)
   linoleic-carnitine [cytosol] <-> linoleic-carnitine [mitochondria]
   Genes: dif-1

164. Transport into the Mitochondria (Carnitine)
   gamma-linolenoylcarnitine [cytosol] <-> gamma-linolenoylcarnitine [mitochondria]
   Genes: dif-1

165. malonyl-CoA-acp transacylase, mitochondrial, EC 2.3.1.39
   [ACP] + malonyl-CoA <-> CoA + malonyl-[ACP]  (mitochondria)
   Genes: mcat-1
   Evidence: PMID 12882974

166. Transport into the Mitochondria (Carnitine), EC 1.14.13.39
   (15Z)-tetracosenoylcarnitine [cytosol] <-> (15Z)-tetracosenoylcarnitine [mitochondria]
   Genes: dif-1

167. Transport into the Cytosol from Peroxisome (Carnitine)
   O-propanoylcarnitine [peroxisome] -> O-propanoylcarnitine [cytosol]
   Evidence: PMID 7654220

168. Transport into the Mitochondria from Cytosol (Carnitine)
   O-propanoylcarnitine [cytosol] <-> O-propanoylcarnitine [mitochondria]
   Genes: dif-1
   Evidence: PMID 7654220

169. Peroxisomal Lumped Long Chain Fatty Acid Oxidation, EC 3.1.4.17
   3 CoA + 2 FAD + 3 H2O + 3 NAD+ + pristanoyl-CoA -> acetyl-CoA + 2 FADH2 + 5 H+ + 3 NADH + 2 propanoyl-CoA + 4,8-dimethylnonanoyl-CoA  (peroxisome)
   Genes: acox-3 and (ech-8 or ech-9) and dhs-28
   Evidence: PMID 11591435, 12814641, 15599942, 1679347, 7487879, 8188243

170. Carnitine Dimethyl Nonanoyl Transferase, Revsible, Peroxisomal, EC 2.3.1.7
   L-carnitine + 4,8-dimethylnonanoyl-CoA <-> 4,8-dimethylnonanoylcarnitine + CoA  (peroxisome)
   Genes: F41E7.6 or T20B3.1 or B0395.3
   Evidence: PMID 15464416, 7829107

171. Pentadecanoate Transport into the Mitochondria, EC 4.2.1.17
   pentadecanoylcarnitine [cytosol] <-> pentadecanoylcarnitine [mitochondria]
   Genes: dif-1
   Evidence: PMID 14598172

172. peroxisomal acyl-CoA thioesterase, EC 3.1.2.2
   H2O + pristanoyl-CoA -> CoA + H+ + (2S)-pristanic acid  (peroxisome)
   Genes: T05E7.1
   Evidence: PMID 10944470

173. Long-Chain-Aldehyde Dehydrogenase, EC 1.2.1.48
   2(S)-pristanal + H2O + NAD+ <-> 2 H+ + NADH + (2S)-pristanic acid  (peroxisome)
   Genes: alh-4 or alh-5
   Evidence: PMID 11356164, 9662422

174. peroxisomal acyl-CoA thioesterase, EC 3.1.2.2
   H2O + (3R)-phytanoyl-CoA -> CoA + H+ + (3R)-phytanic acid  (peroxisome)
   Genes: T05E7.1
   Evidence: PMID 10944470

175. Transport into the Mitochondria (Carnitine), EC 2.4.3.7
   (6Z,9Z,12Z,15Z)-octadecatetraenoylcarnitine [cytosol] <-> (6Z,9Z,12Z,15Z)-octadecatetraenoylcarnitine [mitochondria]
   Genes: dif-1

176. Transport into the Mitochondria (Carnitine)
   (9Z,12Z,15Z,18Z,21Z)-tetracosapentaenoylcarnitine [cytosol] <-> (9Z,12Z,15Z,18Z,21Z)-tetracosapentaenoylcarnitine [mitochondria]
   Genes: dif-1

177. Transport into the Mitochondria (Carnitine), EC 3.6.1.15
   (6Z,9Z,12Z,15Z,18Z)-tetracosapentaenoylcarnitine [cytosol] <-> (6Z,9Z,12Z,15Z,18Z)-tetracosapentaenoylcarnitine [mitochondria]
   Genes: dif-1

178. Transport into the Mitochondria (Carnitine)
   (9Z,12Z,15Z,18Z)-tetracosatetraenoylcarnitine [cytosol] <-> (9Z,12Z,15Z,18Z)-tetracosatetraenoylcarnitine [mitochondria]
   Genes: dif-1

179. Transport into the Mitochondria (Carnitine), EC 1.11.1.7
   (5Z,8Z,11Z,14Z,17Z)-eicosapentaenoylcarnitine [cytosol] <-> (5Z,8Z,11Z,14Z,17Z)-eicosapentaenoylcarnitine [mitochondria]
   Genes: dif-1

180. Transport into the Mitochondria (Carnitine), EC 2.7.1.28
   tetradecenoylcarnitine(5) [cytosol] <-> tetradecenoylcarnitine(5) [mitochondria]
   Genes: dif-1

181. trans-hex-2-enoyl-CoA reductase, EC 1.3.1.38
   (2E)-hexenoyl-CoA + H+ + NADPH <-> hexanoyl-CoA + NADP+  (mitochondria)
   Genes: mecr-1
   Evidence: PMID 12654921

182. Hexanoyl-CoA hydrolase, Mitochondrial, EC 3.1.2.2
   H2O + hexanoyl-CoA -> CoA + H+ + hexanoic acid  (mitochondria)
   Genes: F57F4.1 or T07D3.9

183. Long-Chain-Fatty-Acid-Coa Ligase, EC 6.2.1.3
   ATP + CoA + palmitolate -> (2E)-hexadecenoyl-CoA + AMP + PPi  (endoplasmic reticulum)
   Genes: acs-17 or acs-13
   Evidence: PMID 8584017

184. Long-Chain-Fatty-Acid-Coa Ligase, EC 6.2.1.3
   ATP + CoA + palmitolate -> (2E)-hexadecenoyl-CoA + AMP + PPi  (cytosol)
   Genes: acs-17 or acs-13
   Evidence: PMID 8584017

185. Long-Chain-Fatty-Acid-Coa Ligase, EC 6.2.1.3
   ATP + CoA + 8 H+ + stearidonic acid -> AMP + PPi + stearoyl-CoA  (endoplasmic reticulum)
   Genes: acs-17 or acs-13
   Evidence: PMID 8584017

186. Long-Chain-Fatty-Acid-Coa Ligase, EC 6.2.1.3
   ATP + CoA + linolenate -> AMP + gamma-linolenoyl-CoA + PPi  (endoplasmic reticulum)
   Genes: acs-17 or acs-13
   Evidence: PMID 8584017

187. microsomal epoxide hydrolase (gamma-linolenoyl-CoA), EC 3.3.2.9
   gamma-linolenoyl-CoA + H+ + malonyl-CoA -> 3-oxo-dihomo-gamma-linolenoyl-CoA + CO2 + CoA  (endoplasmic reticulum)
   Genes: elo-3
   Evidence: PMID 10970790

188. long-chain-acyl-CoA dehydrogenase, EC 2.3.1.86
   3-oxooleoyl-CoA + CoA -> acetyl-CoA + palmitoleoyl-CoA  (mitochondria)
   Genes: hadb-1 or acaa-2

189. 3-hydroxyacyl-CoA dehydrogenase, EC 1.1.1.35
   (3S)-3-hydroxylinoleoyl-CoA + NAD+ <-> 3-oxolinoleoyl-CoA + H+ + NADH  (cytosol)
   Evidence: PMID 7846063

190. long-chain-fatty-acid-CoA ligase, EC 6.2.1.3
   ATP + CoA + linoleate -> AMP + linoleoyl-CoA + PPi  (mitochondria)
   Genes: acs-17 or acs-13
   Evidence: PMID 10479480, 10675551, 11707336, 9784915

191. Beta Oxidation of Fatty Acid, EC 4.2.1.74
   5 CoA + 3 FAD + 5 H2O + linoleoyl-CoA + 5 NAD+ -> 5 acetyl-CoA + 3 FADH2 + 5 H+ + 5 NADH + octanoyl-CoA  (mitochondria)
   Genes: acdh-10 or acdh-8

192. Fatty Acid Beta Oxidation (C18:2->C18:2Oh), Mitochondrial
   FAD + H2O + linoleoyl-CoA -> FADH2 + 3-hydroxyoctadecadienoyl-CoA  (mitochondria)
   Genes: acdh-12 and (ech-1.1 or ech-1.2)
   Evidence: PMID 9510849

193. Transport of 3-hydroxyoctadecadienoyl-CoA from Mitochondria into Cytosol
   3-hydroxyoctadecadienoyl-CoA [mitochondria] <-> 3-hydroxyoctadecadienoyl-CoA [cytosol]
   Genes: acbp-1
   Evidence: PMID 20511713, 11859412, 16908521, 8001684

194. long-chain-fatty-acid-CoA ligase, EC 6.2.1.3
   ATP + CoA + linoleate -> AMP + linoleoyl-CoA + PPi  (peroxisome)
   Genes: acs-17 or acs-13
   Evidence: PMID 10479480, 10675551, 11707336, 9784915

195. palmitoyl-CoA:L-carnitine O-palmitoyltransferase, EC 2.3.1.21
   L-carnitine + linoleoyl-CoA -> CoA + linoleic-carnitine  (peroxisome)
   Genes: cpt-1 and cpt-2
   Evidence: PMID 1735445, 1988962, 2355017, 6361812, 7892212

196. 3-hydroxyacyl-CoA dehydrogenase, EC 1.1.1.35
   (3S)-3-hydroxy-cis,cis-palmito-7,10-dienoyl-CoA + NAD+ <-> 3-oxo-cis,cis-7,10-hexadecadienoyl-CoA + H+ + NADH  (cytosol)
   Evidence: PMID 10407780, 7775433

197. 3-hydroxyacyl-CoA dehydrogenase, EC 1.1.1.35
   3(S)-hydroxy-(5Z,8Z)-tetradecadienoyl-CoA + NAD+ <-> 3-oxo-cis,cis-5,8-tetradecadienoyl-CoA + H+ + NADH  (cytosol)
   Evidence: PMID 11451959

198. 3-hydroxyacyl-CoA dehydrogenase, EC 1.1.1.35
   (3S)-3-hydroxydodec-cis-6-enoyl-CoA + NAD+ <-> 3-oxolaur-6-cis-enoyl-CoA + H+ + NADH  (cytosol)
   Evidence: PMID 11451959

199. 3-hydroxyacyl-CoA dehydrogenase, EC 1.1.1.35
   (S)-3-hydroxypalmitoleoyl-CoA + NAD+ <-> 3-oxopalmitoleoyl-CoA + H+ + NADH  (cytosol)
   Evidence: PMID 11427448, 7923814, 8319713, 9920399

200. 3-hydroxyacyl-CoA dehydrogenase, EC 1.1.1.35
   cis-(3S)-hydroxytetradec-7-enoyl-CoA + NAD+ <-> 3-oxomyrist-7-enoyl-CoA + H+ + NADH  (cytosol)
   Evidence: PMID 11427448, 7923814, 8319713, 9920399

201. 3-hydroxyacyl-CoA dehydrogenase, EC 1.1.1.35
   NAD+ + 3(S)-3-hydroxydodecen-(5Z)-oyl-CoA <-> H+ + NADH + 3-oxolaur-cis-5-enoyl-CoA  (cytosol)
   Evidence: PMID 11427448

202. long-chain-fatty-acid-CoA ligase, EC 6.2.1.3
   ATP + CoA + palmitolate -> AMP + palmitoleoyl-CoA + PPi  (mitochondria)
   Genes: acs-17 or acs-13
   Evidence: PMID 10479480, 9784915

203. long-chain-fatty-acid-CoA ligase, EC 6.2.1.3
   ATP + CoA + palmitolate -> AMP + palmitoleoyl-CoA + PPi  (peroxisome)
   Genes: acs-17 or acs-13
   Evidence: PMID 10479480, 9784915

204. medium-chain acyl-CoA dehydrogenase (trans,cis-dodeca-2,5-dienoyl-CoA), EC 1.3.8.7, 1.3.8.8, 1.3.8.9
   FADH2 + trans,cis-dodeca-2,5-dienoyl-CoA <-> (5Z)-dodecenoyl-CoA + FAD  (peroxisome)
   Genes: acox-3 or acox-1.1 or acox-1.2 or acox-1.3 or acox-1.4
   Evidence: PMID 1047780, 11135616, 8973539

205. enoyl-CoA hydratase, EC 4.2.1.17
   H2O + trans,cis-dodeca-2,5-dienoyl-CoA <-> 3(S)-3-hydroxydodecen-(5Z)-oyl-CoA  (mitochondria)
   Genes: ech-1.1 or ech-1.2 or ech-6 or hadb-1
   Evidence: PMID 10407780, 7923814, 9568246, 9920399

206. 3-hydroxyacyl-CoA dehydrogenase, EC 1.1.1.35
   NAD+ + 3(S)-3-hydroxydodecen-(5Z)-oyl-CoA <-> H+ + NADH + 3-oxolaur-cis-5-enoyl-CoA  (mitochondria)
   Genes: ech-1.1 or ech-1.2 or ard-1
   Evidence: PMID 11427448

207. enoyl-CoA hydratase, EC 4.2.1.17
   H2O + trans,cis-dodeca-2,5-dienoyl-CoA <-> 3(S)-3-hydroxydodecen-(5Z)-oyl-CoA  (peroxisome)
   Genes: ech-8 or ech-9
   Evidence: PMID 10407780, 7923814, 9568246, 9920399

208. 3-hydroxyacyl-CoA dehydrogenase, EC 1.1.1.35
   NAD+ + 3(S)-3-hydroxydodecen-(5Z)-oyl-CoA <-> H+ + NADH + 3-oxolaur-cis-5-enoyl-CoA  (peroxisome)
   Genes: ech-8 or ech-9 or dhs-28
   Evidence: PMID 11427448

209. acyl-CoA oxidase, EC 1.3.3.6
   (5Z,8Z)-tetradecadienoyl-CoA + O2 -> H2O2 + trans-2-cis,cis-5,8-tetradecatrienoyl-CoA  (mitochondria)
   Genes: acox-1.1 or acox-1.2 or acox-1.3 or acox-1.4
   Evidence: PMID 10407780, 7775433

210. dodecenoyl-CoA isomerase, EC 5.3.3.8
   trans-2-cis,cis-5,8-tetradecatrienoyl-CoA <-> (3E,5Z,8Z)-tetradecatrienoyl-CoA  (mitochondria)
   Genes: ech-4
   Evidence: PMID 10407780, 7775433

211. enoyl-CoA hydratase ((3E,5Z,8Z)-tetradecatrienoyl-CoA), EC 2.3.1.16
   (3E,5Z,8Z)-tetradecatrienoyl-CoA <-> trans-2-cis,cis-4,8-tetradecatrienoyl-CoA  (mitochondria)
   Genes: F58A6.1
   Evidence: PMID 10407780, 7775433

212. 2,4-dienoyl-CoA reductase (nadph), EC 1.3.1.34
   H+ + NADPH + trans-2-cis,cis-4,8-tetradecatrienoyl-CoA <-> NADP+ + trans-3-cis-8-tetradecadienoyl-CoA  (mitochondria)
   Genes: decr-1.1 or decr-1.2 or decr-1.3
   Evidence: PMID 10407780, 7775433

213. dodecenoyl-CoA isomerase, EC 5.3.3.8
   trans-2-cis-8-tetradecadienoyl-CoA <-> trans-3-cis-8-tetradecadienoyl-CoA  (mitochondria)
   Genes: ech-4
   Evidence: PMID 10407780, 7775433

214. enoyl-CoA hydratase, EC 4.2.1.17
   H2O + trans-2-cis-8-tetradecadienoyl-CoA <-> (3S)-3-hydroxy-cis-8-tetradecenoyl-CoA  (mitochondria)
   Genes: ech-1.1 or ech-1.2 or ech-6 or hadb-1
   Evidence: PMID 10407780, 7775433

215. 3-hydroxyacyl-CoA dehydrogenase, EC 1.1.1.35
   NAD+ + (3S)-3-hydroxy-cis-8-tetradecenoyl-CoA <-> H+ + NADH + 3-oxo-cis-8-tetradecenoyl-CoA  (mitochondria)
   Genes: ech-1.1 or ech-1.2 or ard-1
   Evidence: PMID 10407780, 7775433

216. phytanoyl-CoA dioxygenase, EC 1.14.11.18
   AKG + O2 + 3(S)-phytanoyl-CoA -> CO2 + succinate + 3(S)-2-hydroxyphytanoyl-CoA  (peroxisome)
   Genes: ZK550.6
   Evidence: PMID 8954107

217. 2-hydroxyacyl-CoA lyase (3(S)-2-hydroxyphytanoyl-CoA), EC 1.2.1.3
   3(S)-2-hydroxyphytanoyl-CoA <-> 2(S)-pristanal + formyl-CoA  (peroxisome)
   Genes: hacl-1
   Evidence: PMID 10468558

218. phytanate-CoA ligase, EC 6.2.1.24
   ATP + CoA + (3S)-phytanic acid -> AMP + PPi + 3(S)-phytanoyl-CoA  (cytosol)
   Evidence: PMID 11356164

219. leukotriene-B4 20-monooxygenase ((2R)-pristanic acid), EC 1.14.14.94
   (2R)-pristanic acid + ATP + CoA -> (2R)-pristanoyl-CoA + AMP + PPi  (cytosol)
   Evidence: PMID 11356164

220. microsomal epoxide hydrolase ((6Z,9Z,12Z,15Z)-octadecatetraenoyl-CoA), EC 3.3.2.9
   (6Z,9Z,12Z,15Z)-octadecatetraenoyl-CoA + H+ + malonyl-CoA -> 3-keto-eicosa-8,11,14,17-all-cis-tetraenoyl-CoA + CO2 + CoA  (endoplasmic reticulum)
   Genes: elo-3
   Evidence: PMID 10970790

221. long-chain-aldehyde dehydrogenase ((5Z,8Z,11Z,14Z,17Z)-eicosapentaenoyl-CoA), EC 1.2.1.48
   (5Z,8Z,11Z,14Z,17Z)-eicosapentaenoyl-CoA + H+ + malonyl-CoA -> 3-oxo-docosa-7,10,13,16,19-all-cis-pentaenoyl-CoA + CO2 + CoA  (endoplasmic reticulum)
   Genes: elo-3
   Evidence: PMID 10970790

222. 3-hydroxyacyl-CoA dehydrogenase ((7Z,10Z,13Z,16Z,19Z)-docosapentaenoyl-CoA), EC 1.1.1.35
   (7Z,10Z,13Z,16Z,19Z)-docosapentaenoyl-CoA + H+ + malonyl-CoA -> 3-oxo-all-cis-6,9,12,15,18-tetracosapentaenoyl-CoA + CO2 + CoA  (endoplasmic reticulum)
   Genes: elo-3
   Evidence: PMID 10970790

223. (4Z,7Z,10Z,13Z,16Z,19Z)-docosahexaenoyl-CoA reduction
   (4Z,7Z,10Z,13Z,16Z,19Z)-docosahexaenoyl-CoA + 3 H+ + NADPH <-> (7Z,10Z,13Z,16Z)-docosatetraenoyl-CoA + NADP+  (cytosol)
   Evidence: PMID 10970790

224. ELOVL fatty acid elongase ((7Z,10Z,13Z,16Z)-docosatetraenoyl-CoA), EC 2.3.1.199
   (7Z,10Z,13Z,16Z)-docosatetraenoyl-CoA + malonyl-CoA -> 3-oxo-all-cis-6,9,12,15,18-tetracosapentaenoyl-CoA + CO2 + CoA + H+  (cytosol)
   Genes: elo-3
   Evidence: PMID 10970790

225. ELOVL fatty acid elongase ((7Z,10Z,13Z,16Z)...), EC 1.1.1.50
   (7Z,10Z,13Z,16Z)-docosatetraenoyl-CoA + malonyl-CoA -> 3-oxo-all-cis-6,9,12,15,18-tetracosapentaenoyl-CoA + CO2 + CoA + H+  (endoplasmic reticulum)
   Genes: elo-3
   Evidence: PMID 10970790

226. 3beta-hydroxy-Delta(5)-steroid dehydrogenase (arachidonyl-CoA), EC 1.1.1.145
   arachidonoyl-CoA + H+ + malonyl-CoA -> 3-oxo-docosa-7,10,13,16-all-cis-tetraenoyl-CoA + CO2 + CoA  (endoplasmic reticulum)
   Genes: elo-3
   Evidence: PMID 10970790

227. ELOVL fatty acid elongase (linoleoyl-CoA), EC 2.3.1.199
   H+ + linoleoyl-CoA + malonyl-CoA -> 3-oxoeicosa-cis,cis-11,14-dienoyl-CoA + CO2 + CoA  (endoplasmic reticulum)
   Genes: elo-3
   Evidence: PMID 10970790

228. ELOVL fatty acid elongase (dihomo-gamma-linolenoyl-CoA), EC 2.3.1.199
   dihomo-gamma-linolenoyl-CoA + H+ + malonyl-CoA -> 3-oxo-docosa-cis,cis,cis-10,13,16-trienoyl-CoA + CO2 + CoA  (endoplasmic reticulum)
   Genes: elo-3
   Evidence: PMID 10970790

229. ELOVL fatty acid elongase ((8Z,11Z,14Z,17Z)-eicosatetraenoyl-CoA), EC 2.3.1.199
   (8Z,11Z,14Z,17Z)-eicosatetraenoyl-CoA + H+ + malonyl-CoA -> 3-oxo-docosa-10,13,16,19-all-cis-tetraenoyl-CoA + CO2 + CoA  (endoplasmic reticulum)
   Genes: elo-3
   Evidence: PMID 10970790

230. ELOVL fatty acid elongase (10,13,16,19-docosatetraenoyl-CoA), EC 2.3.1.199
   10,13,16,19-docosatetraenoyl-CoA + H+ + malonyl-CoA -> 3-oxo-tetracosa-12,15,18,21-all-cis-tetraenoyl-CoA + CO2 + CoA  (endoplasmic reticulum)
   Genes: elo-3
   Evidence: PMID 10970790

231. enoyl-CoA hydratase, EC 4.2.1.17
   3alpha,7alpha,12alpha-trihydroxy-5beta-cholest-24-enoyl-CoA + H2O <-> 24(R),25(R)-varanoyl-CoA  (peroxisome)
   Genes: ech-8 or ech-9
   Evidence: PMID 10709654

232. 3-hydroxyacyl-CoA dehydrogenase, EC 1.1.1.35
   NAD+ + 24(R),25(R)-varanoyl-CoA <-> 3alpha,7alpha,12alpha-trihydroxy-5beta-24-oxocholestanoyl-CoA + H+ + NADH  (peroxisome)
   Genes: ech-8 or ech-9 or dhs-28
   Evidence: PMID 10709654

233. 3-hydroxyacyl-CoA dehydrogenase, EC 1.1.1.35
   NAD+ + 24(R),25(R)-varanoyl-CoA <-> 3alpha,7alpha,12alpha-trihydroxy-5beta-24-oxocholestanoyl-CoA + H+ + NADH  (cytosol)
   Evidence: PMID 10709654

234. acyl-CoA oxidase, EC 1.3.3.6
   FAD + cis-6-dodecenoyl-CoA -> FADH2 + trans,cis-lauro-2,6-dienoyl-CoA  (peroxisome)
   Genes: acox-3 or acox-1.1 or acox-1.2 or acox-1.3 or acox-1.4
   Evidence: PMID 11356164, 7775433

235. acyl-CoA oxidase, EC 1.3.3.6
   4-cis-decenoyl-CoA + O2 -> H2O2 + 2-trans-4-cis-decadienoyl-CoA  (mitochondria)
   Genes: acox-1.1 or acox-1.2 or acox-1.3 or acox-1.4
   Evidence: PMID 11356164, 7775433

236. Reduction (C10:2->C10:1), Mitochondrial, EC 1.3.1.124
   H+ + NADPH + 2-trans-4-cis-decadienoyl-CoA -> NADP+ + trans-3-decenoyl-CoA  (mitochondria)
   Genes: decr-1.1 or decr-1.2 or decr-1.3
   Evidence: PMID 7818482

237. transport of 2-methylcrotonoyl-CoA into cytosol
   tiglyl-CoA [mitochondria] <-> tiglyl-CoA [cytosol]
   Genes: acbp-1
   Evidence: PMID 20511713, 11859412, 16908521, 8001684

238. transport of (R)-3-hydroxybutanoyl-CoA into cytosol
   (R)-3-hydroxybutanoyl-CoA [mitochondria] <-> (R)-3-hydroxybutanoyl-CoA [cytosol]
   Genes: acbp-1
   Evidence: PMID 20511713, 11859412, 16908521, 8001684

239. Activation of adipic acid for Formation of Adipoyl Carnitine
   ATP + CoA + adipic acid -> AMP + PPi + adipoyl-CoA  (cytosol)
   Evidence: PMID 16103133

240. Activation of dodecanedioic acid
   ATP + CoA + dodecanedioic acid -> AMP + PPi + dodecanedioyl-CoA  (cytosol)
   Evidence: PMID 16103133

241. Transport of Decanoate (N-C10:0) into the E.R. by Diffusion
   decanoic acid [cytosol] <-> decanoic acid [endoplasmic reticulum]
   Evidence: PMID 20086080, 16829065, 19801636, 10446294

242. Absorption Or Uptake of 13-Docosenoic Acid into Cells
   ATP [cytosol] + cis-erucic acid [extracellular] + CoA [cytosol] -> AMP [cytosol] + PPi [cytosol] + 13-docosenoyl-CoA [cytosol]
   Genes: acs-20
   Evidence: PMID 16868315, 17901542, 16357361, 17495600

243. Transport of Docosanoic Acid by Diffusion
   behenic acid [cytosol] <-> behenic acid [endoplasmic reticulum]
   Evidence: PMID 10331655, 11478365

244. Transport of Docosanedioic Acid by Diffusion
   docosanedioic acid [endoplasmic reticulum] <-> docosanedioic acid [cytosol]
   Evidence: PMID 10331655, 11478366

245. Excretion of Docosanedioic Acid
   docosanedioic acid [cytosol] <-> docosanedioic acid [extracellular]
   Evidence: PMID 15716582

246. Fatty Acid Beta Oxidation (C10:1->C8:0), Peroxisomal
   (2E)-decenoyl-CoA + CoA + H2O + NAD+ -> acetyl-CoA + H+ + NADH + octanoyl-CoA  (peroxisome)
   Genes: (ech-8 or ech-9) and dhs-28
   Evidence: PMID 20558530

247. Fatty Acid Beta Oxidation (C10:2->C8:1), Mitochondrial
   CoA + H2O + NAD+ + 2,7-decadienoyl-CoA -> acetyl-CoA + H+ + NADH + 5-octenoyl-CoA  (mitochondria)
   Genes: ech-6 and B0272.3 and acaa-2
   Evidence: PMID 20195903, 20490924, 17143551

248. Fatty Acid Beta Oxidation (C8:1->C6:1), Mitochondrial
   CoA + FAD + H2O + NAD+ + 5-octenoyl-CoA -> acetyl-CoA + FADH2 + H+ + NADH + 3-hexenoyl-CoA  (mitochondria)
   Genes: (acdh-10 or acdh-8) and ech-6 and B0272.3 and acaa-2
   Evidence: PMID 20195903, 20490924, 17143551

249. Isomerization (C10:2), Peroxisomal
   3,7-decadienoyl-CoA -> 2,7-decadienoyl-CoA  (peroxisome)
   Genes: ech-8 or ech-9 or ech-4
   Evidence: PMID 1495956, 2303409, 10419495, 3582650

250. Fatty Acid Beta Oxidation (C10:2->C8:1), Peroxisomal
   CoA + H2O + NAD+ + 2,7-decadienoyl-CoA -> acetyl-CoA + H+ + NADH + 5-octenoyl-CoA  (peroxisome)
   Genes: (ech-8 or ech-9) and dhs-28
   Evidence: PMID 20558530

251. Fatty Acid Beta Oxidation (C8:1->C6:1), Peroxisomal
   CoA + FAD + H2O + NAD+ + 5-octenoyl-CoA -> acetyl-CoA + FADH2 + H+ + NADH + 3-hexenoyl-CoA  (peroxisome)
   Genes: (ech-8 or ech-9) and dhs-28 and (acox-1.1 or acox-1.2 or acox-1.3 or acox-1.4)
   Evidence: PMID 20558530

252. Isomerization (C6:1), Peroxisomal
   3-hexenoyl-CoA -> (2E)-hexenoyl-CoA  (peroxisome)
   Genes: ech-8 or ech-9 or ech-4
   Evidence: PMID 1495956, 2303409, 10419495, 3582650

253. Fatty Acid Beta Oxidation (C6:1->C4:0), Peroxisomal
   (2E)-hexenoyl-CoA + CoA + H2O + NAD+ -> acetyl-CoA + butyryl-CoA + H+ + NADH  (peroxisome)
   Genes: (ech-8 or ech-9) and dhs-28
   Evidence: PMID 20064629

254. Fatty Acid Beta Xoidation (C12:1->C10), Peroxisomal
   (2E)-dodecenoyl-CoA + CoA + H2O + NAD+ -> acetyl-CoA + decanoyl-CoA + H+ + NADH  (peroxisome)
   Genes: (ech-8 or ech-9) and dhs-28
   Evidence: PMID 10709653, 11296696, 11330072, 16766224

255. Fatty Acid Beta Oxidation (C12:3->C10:2), Mitochondrial
   CoA + H2O + NAD+ + 2,6,9-dodecatrienoyl-CoA -> acetyl-CoA + H+ + NADH + 4,7-decadienoyl-CoA  (mitochondria)
   Genes: ech-6 and B0272.3 and acaa-2
   Evidence: PMID 20195903, 20490924, 17143551

256. Fatty Acid Beta Oxidation (C10:2->C10:3), Mitochondrial, EC 1.3.8.7
   FAD + 4,7-decadienoyl-CoA -> FADH2 + 2,4,7-decatrienoyl-CoA  (mitochondria)
   Genes: acdh-10 or acdh-8
   Evidence: PMID 15337167